EMBL GEMs Halomonas salina B6: Exchange and demand reactions
Organism: Halomonas salina B6
213 reactions.

Boundary reactions, extracellular space, both ways: D-Glucose; H2O; H+; 2-Phosphoglycolate; L-Leucine; 3 Hydroxyphenylacetic acid; 3-Hydroxypropanoate; 3-Methylbutanoic acid; L-alanine-D-glutamate-meso-2,6-diaminoheptanedioate; 4-Hydroxybenzoate; L-Alanine; 4-Hydroxy-L-threonine; Chloride; L-alanine-D-glutamate-meso-2,6-diaminoheptanedioate-D-alanine; 5-Dehydro-D-gluconate; Dextrin; L-Arabinose; 4-Aminobutanoate; Acetoacetate; Acetaldehyde; Acetate; Choline; Phosphate; O-Acetyl-L-serine; R Acetoin; Adenosine; Ammonium; Adenine; Agmatine; L-Malate; D-Alanyl-D-alanine; L-Asparagine; L-Cysteine; D-Alanine; L-Glutamine; Glycine; L-Serine; L-Threonine; L-Arginine; Allantoin; Cys-Gly; Maltose; N-Acetyl-D-glucosamine(anhydrous)N-Acetylmuramic acid; D Arabinose; Fe3+; L-Lysine; Ornithine; L-Aspartate; Arsenite; Arsenate; Potassium; L-Proline; Cellobiose; Methanol; Butanol; Butyrate (n-C4:0); Calcium; Choline sulfate; N,N'-diacetylchitobiose; Citrate; Magnesium; Mn2+; Co2+; Zinc; Succinate; Formate; Cold adapted KDO(2)-lipid (A); Oxalate; CO2; L-Carnitine; Cu2+; Cyanate; O2; L-Cystathionine; L-Glutamate; Cytidine; Diacetyl; Deoxyadenosine; Decanoate (n-C10:0); Deoxycytidine; Dodecanoate (n-C12:0); 2-Dehydro-3-deoxy-D-gluconate; Dihydroxyacetone; D-Lactate; Dimethyl sulfide; Dimethyl sulfoxide; D-Serine; Deoxyuridine; D-Galacturonate; Hexadecanoate (n-C16:0); Hexadecenoate (n-C16:1); Octadecanoate (n-C18:0); Octadecenoate (n-C18:1); Tetradecanoate (n-C14:0); Ethanolamine; Ethanol; H2; Formaldehyde; Fe2+; Enterochelin; Fe-enterobactin; Ferrioxamine-G-fe; Ferrioxamine-G; D-Fructose; Fumarate; D-Glucose 1-phosphate; Sn-Glycero-3-phosphocholine; Sn-Glycero-3-phosphoethanolamine; Glycerophosphoglycerol; Sn-Glycero-3-phospho-1-inositol; Glycerophosphoserine; D-Galactose; Beta D-Galactose; D-Galactonate; Reduced glutathione; D-Gluconate; D-Glucuronate; Glycerol 3-phosphate; Glycine betaine; Glycerol 2-phosphate; Glycolate; Glycerol; 4-Amino-4-deoxy-L-arabinose modified core oligosaccharide lipid A (G. metallireducens, variant 1); Oxidized glutathione; Hydrogen peroxide; Guanine; Hydrogen sulfide; L-Histidine; L-Homoserine; 4-Hydroxyphenylacetate; Hypoxanthine; Hexanoate (n-C6:0); Taurine; L-Isoleucine; Indole; Myo-Inositol; KDO(2)-lipid IV(A); Lactose; L-alanine-L-glutamate; KDO(2)-lipid (A); L-Lactate; D-Malate; Maltoheptaose; D-Mannose 1-phosphate; Two linked disacharide pentapeptide murein units (uncrosslinked, middle of chain); Two disacharide linked murein units, pentapeptide crosslinked tetrapeptide (A2pm->D-ala) (middle of chain); Three disacharide linked murein units (pentapeptide crosslinked tetrapeptide (A2pm->D-ala) tetrapeptide corsslinked tetrapeptide (A2pm->D-ala)) (middle of chain); Two disacharide linked murein units, tetrapeptide corsslinked tetrapeptide (A2pm->D-ala) (middle of chain); Three disacharide linked murein units (tetrapeptide crosslinked tetrapeptide (A2pm->D-ala) & tetrapeptide corsslinked tetrapeptide (A2pm->D-ala)) (middle of chain); Two linked disacharide pentapeptide and tetrapeptide murein units (uncrosslinked, middle of chain).

Boundary reactions, extracellular space, both ways: Two linked disacharide tetrapeptide murein units (uncrosslinked, middle of chain); Two linked disacharide tetrapeptide and tripeptide murein units (uncrosslinked, middle of chain); Two linked disacharide pentapeptide and tripeptide murein units (uncrosslinked, middle of chain); Melibiose; L-Methionine; Molybdate; Undecaprenyl diphosphate; Nitrous oxide; Nicotinate; NMN; Nitrite; Nitrate; Nitric oxide; Uridine; Undecaprenyl diphosphate galactose-rhamnose-mannose-abequose-acetyl; Octanoate (n-C8:0); Phenylacetaldehyde; Phenylacetic acid; Phenethylamine; Propanal; Propionate (n-C3:0); Phosphonate; L-Prolinylglycine; Putrescine; Pyruvate; Quinate; Sulfate; L-Tyrosine; L-Valine; Raffinose; Ribitol; Spermidine; Urea; D-Ribose; Salmochelin-S4-Fe-III; Salmochelin-S4; Sulfite; Sulfur; Sucrose; D-tartrate; Tetrathionate; Thiamin; Thymidine; Trimethylamine; Trimethylamine N-oxide; Toluene; Trehalose; Thiosulfate; Tetradecenoate (n-C14:1); Phosphotyrosine; Undecaprenyl phosphate; Uracil; Xanthine; Xanthosine; D-Xylose.

Boundary reactions, cytosol, leaves the system: 2-Octaprenyl-6-hydroxyphenol; P-Cresol; 5'-deoxyribose; Bis-molybdopterin guanine dinucleotide; Heme O; 4-hydroxy-5-methyl-3(2H)-furanone; Lipoate (protein bound); Siroheme.